Pathway: beta-Alanine metabolism - Halorubrum lacusprofundi
KEGG pathway hla00410
Organism: Halorubrum lacusprofundi (Prokaryotes > Archaea > Methanobacteriota > Halorubrum)
The steps and any description are KEGG's general ones. This genome's genes are matched to them by orthology.
Class: Metabolism > Metabolism of other amino acids

Reactions
  beta-Alanine <=> 3-Oxopropanoate. beta-Alanine + 2-Oxoglutarate <=> 3-Oxopropanoate + L-Glutamate (R00908, EC 2.6.1.19). Catalysed by 4-aminobutyrate aminotransferase: Hlac_1054, Hlac_2199.
  beta-Alanine => D-4'-Phosphopantothenate. ATP + (R)-4-Phosphopantoate + beta-Alanine <=> AMP + Diphosphate + D-4'-Phosphopantothenate (R09379, EC 6.3.2.36). Catalysed by 4-phosphopantoate---beta-alanine ligase: Hlac_1180.
  L-Aspartate => beta-Alanine. L-Aspartate <=> beta-Alanine + CO2 (R00489, EC 4.1.1.11). Catalysed by tyrosine decarboxylase / aspartate 1-decarboxylase: Hlac_0591.
  5,6-Dihydrouracil <=> 3-Ureidopropionate. 5,6-Dihydrouracil + H2O <=> 3-Ureidopropionate (R02269, EC 3.5.2.2). Catalysed by dihydropyrimidinase: Hlac_1099, Hlac_3269.
  3-Ureidopropionate <=> beta-Alanine. 3-Ureidopropionate + H2O <=> beta-Alanine + CO2 + Ammonia (R00905, EC 3.5.1.6). Catalysed by beta-ureidopropionase / N-carbamoyl-L-amino-acid hydrolase: Hlac_1507, Hlac_3270.
  3-Aminopropanal => beta-Alanine. 3-Aminopropanal + NAD+ + H2O <=> beta-Alanine + NADH + H+ (R00904, EC 1.2.1.3). Catalysed by aldehyde dehydrogenase (NAD+): Hlac_1152, Hlac_3047.
  4-Aminobutyraldehyde => 4-Aminobutanoate. 4-Aminobutyraldehyde + NAD+ + H2O <=> 4-Aminobutanoate + NADH + H+ (R02549, EC 1.2.1.3). Catalysed by aldehyde dehydrogenase (NAD+): Hlac_1152, Hlac_3047.

Compounds on the reference map, across all species
Acetyl-CoA; L-Aspartate; Malonyl-CoA; beta-Alanine; Propanoyl-CoA; Uracil; L-Histidine; 3-Oxopropanoate; Spermidine; 4-Aminobutanoate; Malonate; Carnosine; 5,6-Dihydrouracil; 4-Aminobutyraldehyde; Spermine; Propynoate; Pantothenate; Propenoyl-CoA; 1,3-Diaminopropane; 3-Hydroxypropanoate; N-Acetyl-beta-alanine; beta-Alanyl-N(pi)-methyl-L-histidine; beta-Alanyl-CoA; 3-Ureidopropionate; D-4'-Phosphopantothenate; Quinolinate; beta-Alanyl-L-arginine; beta-Alanyl-L-lysine; 3-Aminopropanal; 3-Hydroxypropionyl-CoA; beta-Nitropropanoate; 3-Aminopropiononitrile

Related pathways
  Fatty acid biosynthesis; Pyrimidine metabolism; Alanine, aspartate and glutamate metabolism; Arginine and proline metabolism; Cyanoamino acid metabolism; Propanoate metabolism; Pantothenate and CoA biosynthesis
